Pathway: Cysteine and methionine metabolism - Helicobacter pylori 26695
KEGG pathway hpy00270
Organism: Helicobacter pylori 26695 (Prokaryotes > Bacteria > Campylobacterota > Helicobacter)
The steps and any description are KEGG's general ones. This genome's genes are matched to them by orthology.
Class: Metabolism > Amino acid metabolism

Cysteine and methionine are sulfur-containing amino acids. Cysteine is synthesized from serine through different pathways in different organism groups. In bacteria and plants, cysteine is converted from serine (via acetylserine) by transfer of hydrogen sulfide. In animals, methionine-derived homocysteine is used as sulfur source and its condensation product with serine (cystathionine) is converted to cysteine. Cysteine is metabolized to pyruvate in multiple routes. Methionine is an essential amino acid, which animals cannot synthesize. In bacteria and plants, methionine is synthesized from aspartate. S-Adenosylmethionine (SAM), synthesized from methionine and ATP, is a methyl group donor in many important transfer reactions including DNA methylation for regulation of gene expression. SAM may also be used to regenerate methionine in the methionine salvage pathway.

## Cysteine biosynthesis, serine => cysteine (module M00021, complete in this genome)
1) L-Serine <=> O-Acetyl-L-serine. L-Serine + Acetyl-CoA <=> O-Acetyl-L-serine + CoA (R00586, EC 2.3.1.30). Catalysed by serine O-acetyltransferase: HP_1210.
2) O-Acetyl-L-serine + Hydrogen sulfide => L-Cysteine. O-Acetyl-L-serine + Hydrogen sulfide <=> L-Cysteine + Acetate (R00897, EC 2.5.1.47). Catalysed by cysteine synthase: HP_0107.

## Methionine biosynthesis, aspartate => homoserine => methionine (module M00017, partly present)
1) L-Aspartate => 4-Phospho-L-aspartate. ATP + L-Aspartate <=> ADP + 4-Phospho-L-aspartate (R00480, EC 2.7.2.4). Catalysed by aspartate kinase: HP_1229.
2) 4-Phospho-L-aspartate => L-Aspartate 4-semialdehyde. L-Aspartate 4-semialdehyde + Orthophosphate + NADP+ <=> 4-Phospho-L-aspartate + NADPH + H+ (R02291, EC 1.2.1.11). Catalysed by aspartate-semialdehyde dehydrogenase: HP_1189.
3) L-Aspartate 4-semialdehyde <=> L-Homoserine. L-Homoserine + NAD+ <=> L-Aspartate 4-semialdehyde + NADH + H+ (R01773, EC 1.1.1.3). Catalysed by homoserine dehydrogenase: HP_0822. Alternatively: L-Homoserine + NADP+ <=> L-Aspartate 4-semialdehyde + NADPH + H+ (R01775, EC 1.1.1.3). Catalysed by homoserine dehydrogenase: HP_0822.
4) L-Homoserine <=> O-Succinyl-L-homoserine. Reaction R01777. No gene is listed for this step.
5) O-Succinyl-L-homoserine => L-Cystathionine. Reaction R03260. No gene is listed for this step.
6) From the product of step 3: L-Homoserine => O-Phospho-L-homoserine. ATP + L-Homoserine <=> ADP + O-Phospho-L-homoserine (R01771, EC 2.7.1.39). Catalysed by homoserine kinase: HP_1050.
7) O-Phospho-L-homoserine => L-Cystathionine. Reaction R13363. No gene is listed for this step.
8) L-Cystathionine => L-Homocysteine. L-Cystathionine + H2O <=> L-Homocysteine + Ammonia + Pyruvate (R01286, EC 4.4.1.13). Catalysed by cysteine-S-conjugate beta-lyase: HP_0106.
9) L-Homocysteine => L-Methionine. Reaction R00946 or R04405. No gene is listed for this step.

## Methionine degradation (module M00035, partly present)
1) L-Methionine => S-Adenosyl-L-methionine. Orthophosphate + Diphosphate + S-Adenosyl-L-methionine <=> ATP + L-Methionine + H2O (R00177, EC 2.5.1.6). Catalysed by S-adenosylmethionine synthetase: HP_0197.
2) S-Adenosyl-L-methionine => S-Adenosyl-L-homocysteine. S-Adenosyl-L-methionine + DNA cytosine <=> S-Adenosyl-L-homocysteine + 5-Methylcytosine in DNA (R04858, EC 2.1.1.37). Catalysed by DNA (cytosine-5)-methyltransferase 1: HP_0051, HP_0054, HP_1121.
3) S-Adenosyl-L-homocysteine => L-Homocysteine. Reaction R00192. No gene is listed for this step.
4) L-Serine + L-Homocysteine => L-Cystathionine. Reaction R01290. No gene is listed for this step.

## Further reactions
  S-Adenosylmethioninamine => 5'-Methylthioadenosine. S-Adenosylmethioninamine + Putrescine <=> 5'-Methylthioadenosine + Spermidine (R01920, EC 2.5.1.16). Catalysed by spermidine synthase: HP_0832.
  5'-Methylthioadenosine => 5-Methylthio-D-ribose. 5'-Methylthioadenosine + H2O <=> Adenine + 5-Methylthio-D-ribose (R01401, EC 3.2.2.9). Catalysed by adenosylhomocysteine/aminodeoxyfutalosine nucleosidase: HP_0089.
  S-Adenosyl-L-homocysteine => S-Ribosyl-L-homocysteine. S-Adenosyl-L-homocysteine + H2O <=> S-Ribosyl-L-homocysteine + Adenine (R00194, EC 3.2.2.9). Catalysed by adenosylhomocysteine/aminodeoxyfutalosine nucleosidase: HP_0089.
  S-Ribosyl-L-homocysteine => L-Homocysteine. S-Ribosyl-L-homocysteine <=> (S)-4,5-Dihydroxypentane-2,3-dione + L-Homocysteine (R01291, EC 4.4.1.21). Catalysed by S-ribosylhomocysteine lyase: HP_0105.
  2-Oxobutanoate <=> (S)-2-Aminobutanoate. (S)-2-Aminobutanoate + 2-Oxoglutarate <=> 2-Oxobutanoate + L-Glutamate (R10991, EC 2.6.1.42). Catalysed by branched-chain amino acid aminotransferase: HP_1468.
  L-Cysteine <=> Pyruvate. L-Cysteine + H2O <=> Hydrogen sulfide + Pyruvate + Ammonia (R00782, EC 4.4.1.13). Catalysed by cysteine-S-conjugate beta-lyase: HP_0106.
  3-Sulfino-L-alanine => 3-Sulfinylpyruvate. 3-Sulfino-L-alanine + 2-Oxoglutarate <=> 3-Sulfinylpyruvate + L-Glutamate (R02619, EC 2.6.1.1). Catalysed by aspartate aminotransferase: HP_0672.
  L-Cysteine <=> Mercaptopyruvate. L-Cysteine + 2-Oxoglutarate <=> Mercaptopyruvate + Glutamate (R00896, EC 2.6.1.1). Catalysed by aspartate aminotransferase: HP_0672.
  L-Cysteate <=> 3-Sulfopyruvate. L-Cysteate + 2-Oxoglutarate <=> 3-Sulfopyruvate + L-Glutamate (R02433, EC 2.6.1.1). Catalysed by aspartate aminotransferase: HP_0672.
  L-Cystine => Thiocysteine. L-Cystine + H2O <=> Pyruvate + Ammonia + Thiocysteine (R02408, EC 4.4.1.13). Catalysed by cysteine-S-conjugate beta-lyase: HP_0106.
  L-Serine => Dehydroalanine. L-Serine <=> Dehydroalanine + H2O (R00590, EC 4.3.1.17). Catalysed by L-serine dehydratase: HP_0132.
  3-Phosphonooxypyruvate <=> 3-Phospho-D-glycerate. 3-Phospho-D-glycerate + NAD+ <=> 3-Phosphonooxypyruvate + NADH + H+ (R01513, EC 1.1.1.95). Catalysed by D-3-phosphoglycerate dehydrogenase / 2-oxoglutarate reductase: HP_0397.
  O-Phospho-L-serine => L-Cysteine. O-Phospho-L-serine + Hydrogen sulfide <=> L-Cysteine + Orthophosphate (R07274, EC 2.5.1.47). Catalysed by cysteine synthase: HP_0107.

## Modules complete in this genome
  Cysteine biosynthesis, serine => cysteine (M00021)
